# Kalax.0421s0031 targets

Organism: Kalanchoe marnieriana
Source: PlantRegMap
Method: promoter scan with the factor's binding motif, no further support

Genes with the motif in their promoter (884):
Kalax.0001s0045 Kalax.0001s0104 Kalax.0001s0165 Kalax.0001s0172 Kalax.0001s0185 Kalax.0001s0202 Kalax.0001s0221 Kalax.0001s0259 Kalax.0001s0277 Kalax.0002s0093 Kalax.0002s0105 Kalax.0002s0117 Kalax.0002s0207 Kalax.0002s0208 Kalax.0003s0065 Kalax.0003s0149 Kalax.0003s0158 Kalax.0003s0185 Kalax.0003s0191 Kalax.0003s0274 Kalax.0004s0031 Kalax.0004s0043 Kalax.0004s0101 Kalax.0004s0153 Kalax.0004s0175
Kalax.0004s0204 Kalax.0004s0271 Kalax.0004s0320 Kalax.0005s0072 Kalax.0005s0073 Kalax.0005s0086 Kalax.0005s0089 Kalax.0005s0152 Kalax.0005s0253 Kalax.0006s0043 Kalax.0006s0044 Kalax.0006s0137 Kalax.0006s0222 Kalax.0006s0278 Kalax.0007s0069 Kalax.0007s0105 Kalax.0007s0201 Kalax.0008s0087 Kalax.0008s0096 Kalax.0008s0124 Kalax.0008s0167 Kalax.0009s0029 Kalax.0009s0056 Kalax.0009s0069 Kalax.0009s0161
Kalax.0009s0232 Kalax.0009s0247 Kalax.0010s0011 Kalax.0010s0024 Kalax.0010s0031 Kalax.0010s0119 Kalax.0010s0125 Kalax.0010s0219 Kalax.0010s0252 Kalax.0011s0060 Kalax.0011s0077 Kalax.0011s0090 Kalax.0011s0096 Kalax.0011s0218 Kalax.0012s0044 Kalax.0012s0130 Kalax.0012s0183 Kalax.0012s0215 Kalax.0013s0093 Kalax.0013s0123 Kalax.0013s0124 Kalax.0013s0137 Kalax.0013s0174 Kalax.0014s0012 Kalax.0014s0024
Kalax.0014s0033 Kalax.0014s0108 Kalax.0014s0149 Kalax.0014s0153 Kalax.0014s0155 Kalax.0014s0188 Kalax.0015s0064 Kalax.0015s0084 Kalax.0015s0092 Kalax.0015s0100 Kalax.0015s0170 Kalax.0015s0171 Kalax.0016s0088 Kalax.0016s0106 Kalax.0016s0212 Kalax.0016s0241 Kalax.0017s0110 Kalax.0018s0031 Kalax.0018s0054 Kalax.0018s0132 Kalax.0018s0181 Kalax.0019s0002 Kalax.0019s0078 Kalax.0019s0162 Kalax.0020s0070
Kalax.0020s0170 Kalax.0022s0045 Kalax.0022s0099 Kalax.0022s0108 Kalax.0022s0112 Kalax.0022s0121 Kalax.0022s0134 Kalax.0022s0149 Kalax.0022s0165 Kalax.0022s0179 Kalax.0023s0018 Kalax.0023s0069 Kalax.0023s0080 Kalax.0024s0047 Kalax.0024s0104 Kalax.0024s0151 Kalax.0024s0182 Kalax.0025s0017 Kalax.0025s0120 Kalax.0026s0008 Kalax.0026s0068 Kalax.0026s0069 Kalax.0026s0101 Kalax.0026s0150 Kalax.0027s0054
Kalax.0027s0084 Kalax.0027s0115 Kalax.0027s0134 Kalax.0028s0042 Kalax.0028s0074 Kalax.0028s0104 Kalax.0028s0108 Kalax.0028s0109 Kalax.0028s0207 Kalax.0029s0014 Kalax.0029s0146 Kalax.0030s0113 Kalax.0030s0147 Kalax.0030s0148 Kalax.0031s0006 Kalax.0031s0008 Kalax.0033s0026 Kalax.0033s0068 Kalax.0034s0043 Kalax.0034s0070 Kalax.0036s0004 Kalax.0036s0007 Kalax.0036s0078 Kalax.0036s0080 Kalax.0036s0098
Kalax.0037s0009 Kalax.0037s0010 Kalax.0037s0102 Kalax.0037s0133 Kalax.0037s0153 Kalax.0038s0023 Kalax.0038s0056 Kalax.0038s0086 Kalax.0038s0128 Kalax.0039s0001 Kalax.0039s0058 Kalax.0039s0076 Kalax.0039s0082 Kalax.0039s0149 Kalax.0039s0179 Kalax.0040s0035 Kalax.0040s0108 Kalax.0041s0010 Kalax.0041s0025 Kalax.0042s0038 Kalax.0042s0047 Kalax.0042s0069 Kalax.0042s0105 Kalax.0042s0110 Kalax.0042s0114
Kalax.0042s0159 Kalax.0043s0084 Kalax.0043s0089 Kalax.0044s0055 Kalax.0044s0071 Kalax.0045s0002 Kalax.0045s0037 Kalax.0046s0002 Kalax.0046s0100 Kalax.0047s0067 Kalax.0048s0003 Kalax.0048s0062 Kalax.0048s0079 Kalax.0048s0122 Kalax.0049s0031 Kalax.0049s0080 Kalax.0049s0085 Kalax.0049s0090 Kalax.0049s0104 Kalax.0049s0148 Kalax.0050s0082 Kalax.0051s0027 Kalax.0051s0043 Kalax.0051s0047 Kalax.0052s0004
Kalax.0052s0007 Kalax.0052s0010 Kalax.0052s0046 Kalax.0053s0118 Kalax.0054s0008 Kalax.0054s0054 Kalax.0054s0116 Kalax.0054s0132 Kalax.0055s0027 Kalax.0055s0041 Kalax.0055s0057 Kalax.0055s0140 Kalax.0056s0035 Kalax.0056s0100 Kalax.0057s0055 Kalax.0057s0119 Kalax.0058s0113 Kalax.0059s0081 Kalax.0060s0059 Kalax.0061s0101 Kalax.0061s0148 Kalax.0062s0050 Kalax.0062s0093 Kalax.0062s0096 Kalax.0062s0104
Kalax.0063s0002 Kalax.0063s0130 Kalax.0063s0143 Kalax.0064s0001 Kalax.0064s0014 Kalax.0064s0111 Kalax.0065s0042 Kalax.0065s0057 Kalax.0066s0007 Kalax.0066s0021 Kalax.0067s0075 Kalax.0068s0060 Kalax.0069s0031 Kalax.0069s0040 Kalax.0070s0023 Kalax.0070s0088 Kalax.0072s0016 Kalax.0072s0087 Kalax.0073s0015 Kalax.0073s0020 Kalax.0073s0021 Kalax.0074s0070 Kalax.0075s0002 Kalax.0079s0017 Kalax.0081s0008
Kalax.0081s0085 Kalax.0082s0025 Kalax.0082s0033 Kalax.0082s0053 Kalax.0082s0104 Kalax.0083s0049 Kalax.0084s0081 Kalax.0084s0082 Kalax.0085s0012 Kalax.0087s0037 Kalax.0088s0030 Kalax.0089s0033 Kalax.0089s0068 Kalax.0090s0071 Kalax.0091s0085 Kalax.0091s0095 Kalax.0091s0106 Kalax.0095s0040 Kalax.0096s0063 Kalax.0098s0015 Kalax.0098s0030 Kalax.0099s0047 Kalax.0101s0050 Kalax.0102s0075 Kalax.0104s0002
Kalax.0105s0023 Kalax.0108s0007 Kalax.0109s0009 Kalax.0109s0055 Kalax.0110s0038 Kalax.0110s0039 Kalax.0110s0055 Kalax.0111s0041 Kalax.0112s0028 Kalax.0112s0036 Kalax.0114s0020 Kalax.0114s0023 Kalax.0114s0110 Kalax.0115s0104 Kalax.0116s0035 Kalax.0116s0057 Kalax.0116s0060 Kalax.0116s0069 Kalax.0118s0009 Kalax.0118s0027 Kalax.0119s0034 Kalax.0121s0006 Kalax.0121s0037 Kalax.0122s0003 Kalax.0123s0017
Kalax.0123s0018 Kalax.0124s0031 Kalax.0124s0042 Kalax.0124s0051 Kalax.0124s0057 Kalax.0125s0033 Kalax.0125s0034 Kalax.0126s0029 Kalax.0127s0013 Kalax.0128s0062 Kalax.0130s0009 Kalax.0130s0051 Kalax.0130s0073 Kalax.0131s0009 Kalax.0132s0013 Kalax.0132s0019 Kalax.0132s0020 Kalax.0132s0021 Kalax.0132s0056 Kalax.0132s0073 Kalax.0132s0089 Kalax.0133s0007 Kalax.0134s0006 Kalax.0134s0048 Kalax.0134s0058
Kalax.0136s0132 Kalax.0137s0031 Kalax.0137s0043 Kalax.0137s0069 Kalax.0137s0070 Kalax.0138s0025 Kalax.0139s0034 Kalax.0139s0061 Kalax.0140s0033 Kalax.0140s0049 Kalax.0140s0053 Kalax.0140s0078 Kalax.0141s0057 Kalax.0142s0015 Kalax.0142s0062 Kalax.0143s0052 Kalax.0144s0006 Kalax.0144s0008 Kalax.0144s0022 Kalax.0144s0047 Kalax.0145s0005 Kalax.0145s0026 Kalax.0147s0057 Kalax.0148s0013 Kalax.0150s0030
Kalax.0151s0009 Kalax.0153s0032 Kalax.0154s0037 Kalax.0154s0038 Kalax.0154s0062 Kalax.0155s0057 Kalax.0156s0033 Kalax.0157s0051 Kalax.0160s0052 Kalax.0161s0060 Kalax.0162s0079 Kalax.0162s0082 Kalax.0162s0085 Kalax.0162s0103 Kalax.0163s0030 Kalax.0163s0031 Kalax.0164s0022 Kalax.0164s0023 Kalax.0166s0018 Kalax.0167s0005 Kalax.0167s0033 Kalax.0167s0036 Kalax.0167s0041 Kalax.0168s0065 Kalax.0168s0066
Kalax.0168s0079 Kalax.0170s0019 Kalax.0171s0015 Kalax.0172s0001 Kalax.0172s0072 Kalax.0173s0053 Kalax.0173s0054 Kalax.0176s0026 Kalax.0176s0035 Kalax.0176s0060 Kalax.0178s0001 Kalax.0178s0080 Kalax.0179s0003 Kalax.0179s0038 Kalax.0179s0077 Kalax.0181s0024 Kalax.0182s0034 Kalax.0182s0046 Kalax.0182s0069 Kalax.0182s0070 Kalax.0183s0056 Kalax.0184s0030 Kalax.0185s0053 Kalax.0186s0010 Kalax.0186s0016
Kalax.0186s0034 Kalax.0186s0040 Kalax.0190s0017 Kalax.0190s0045 Kalax.0191s0050 Kalax.0192s0037 Kalax.0193s0017 Kalax.0193s0024 Kalax.0193s0039 Kalax.0193s0067 Kalax.0195s0038 Kalax.0195s0052 Kalax.0195s0066 Kalax.0196s0001 Kalax.0196s0052 Kalax.0196s0100 Kalax.0198s0048 Kalax.0199s0023 Kalax.0199s0048 Kalax.0199s0050 Kalax.0201s0040 Kalax.0202s0008 Kalax.0202s0052 Kalax.0203s0030 Kalax.0203s0043
Kalax.0205s0007 Kalax.0205s0014 Kalax.0205s0016 Kalax.0205s0035 Kalax.0208s0033 Kalax.0210s0015 Kalax.0210s0037 Kalax.0211s0021 Kalax.0211s0043 Kalax.0212s0028 Kalax.0213s0028 Kalax.0214s0010 Kalax.0215s0014 Kalax.0216s0022 Kalax.0217s0076 Kalax.0218s0001 Kalax.0218s0007 Kalax.0218s0073 Kalax.0219s0013 Kalax.0221s0011 Kalax.0225s0067 Kalax.0226s0047 Kalax.0227s0015 Kalax.0228s0023 Kalax.0229s0017
Kalax.0229s0061 Kalax.0232s0027 Kalax.0233s0011 Kalax.0235s0024 Kalax.0236s0038 Kalax.0238s0075 Kalax.0239s0052 Kalax.0241s0005 Kalax.0242s0022 Kalax.0251s0022 Kalax.0253s0050 Kalax.0254s0045 Kalax.0255s0025 Kalax.0256s0023 Kalax.0262s0030 Kalax.0263s0051 Kalax.0263s0065 Kalax.0268s0050 Kalax.0269s0023 Kalax.0269s0048 Kalax.0271s0023 Kalax.0271s0031 Kalax.0272s0011 Kalax.0273s0059 Kalax.0275s0005
Kalax.0275s0027 Kalax.0277s0065 Kalax.0278s0017 Kalax.0280s0004 Kalax.0280s0022 Kalax.0280s0023 Kalax.0281s0009 Kalax.0282s0007 Kalax.0282s0008 Kalax.0283s0025 Kalax.0284s0027 Kalax.0284s0041 Kalax.0284s0052 Kalax.0285s0011 Kalax.0286s0014 Kalax.0289s0004 Kalax.0289s0005 Kalax.0290s0042 Kalax.0292s0005 Kalax.0292s0035 Kalax.0292s0036 Kalax.0294s0006 Kalax.0294s0021 Kalax.0295s0031 Kalax.0296s0026
Kalax.0297s0006 Kalax.0297s0042 Kalax.0297s0056 Kalax.0298s0019 Kalax.0299s0029 Kalax.0302s0032 Kalax.0302s0034 Kalax.0303s0010 Kalax.0303s0023 Kalax.0303s0041 Kalax.0305s0036 Kalax.0306s0034 Kalax.0306s0037 Kalax.0310s0014 Kalax.0310s0060 Kalax.0311s0051 Kalax.0312s0016 Kalax.0315s0031 Kalax.0316s0004 Kalax.0316s0015 Kalax.0321s0004 Kalax.0322s0019 Kalax.0322s0025 Kalax.0324s0033 Kalax.0326s0035
Kalax.0327s0034 Kalax.0329s0009 Kalax.0329s0022 Kalax.0329s0025 Kalax.0329s0033 Kalax.0329s0038 Kalax.0329s0054 Kalax.0329s0059 Kalax.0330s0032 Kalax.0331s0025 Kalax.0333s0043 Kalax.0335s0049 Kalax.0340s0017 Kalax.0340s0032 Kalax.0341s0047 Kalax.0343s0010 Kalax.0343s0014 Kalax.0345s0005 Kalax.0345s0006 Kalax.0345s0012 Kalax.0346s0006 Kalax.0346s0010 Kalax.0348s0028 Kalax.0350s0017 Kalax.0350s0025
Kalax.0351s0011 Kalax.0351s0019 Kalax.0352s0012 Kalax.0355s0021 Kalax.0361s0036 Kalax.0362s0018 Kalax.0364s0008 Kalax.0367s0016 Kalax.0369s0009 Kalax.0369s0025 Kalax.0371s0055 Kalax.0373s0022 Kalax.0375s0010 Kalax.0375s0011 Kalax.0375s0016 Kalax.0375s0030 Kalax.0377s0034 Kalax.0378s0015 Kalax.0383s0027 Kalax.0383s0034 Kalax.0385s0035 Kalax.0387s0036 Kalax.0388s0003 Kalax.0388s0034 Kalax.0389s0016
Kalax.0391s0012 Kalax.0391s0019 Kalax.0394s0011 Kalax.0394s0032 Kalax.0395s0011 Kalax.0397s0003 Kalax.0397s0016 Kalax.0397s0019 Kalax.0401s0018 Kalax.0402s0010 Kalax.0403s0031 Kalax.0407s0002 Kalax.0408s0007 Kalax.0410s0024 Kalax.0410s0025 Kalax.0412s0003 Kalax.0415s0003 Kalax.0416s0012 Kalax.0419s0004 Kalax.0419s0010 Kalax.0420s0043 Kalax.0421s0036 Kalax.0421s0048 Kalax.0422s0007 Kalax.0423s0009
Kalax.0423s0011 Kalax.0427s0026 Kalax.0428s0022 Kalax.0428s0023 Kalax.0429s0017 Kalax.0429s0028 Kalax.0429s0029 Kalax.0430s0007 Kalax.0432s0001 Kalax.0432s0024 Kalax.0435s0021 Kalax.0435s0031 Kalax.0438s0039 Kalax.0440s0019 Kalax.0441s0002 Kalax.0442s0022 Kalax.0446s0019 Kalax.0451s0029 Kalax.0451s0047 Kalax.0451s0062 Kalax.0452s0023 Kalax.0453s0008 Kalax.0453s0018 Kalax.0455s0020 Kalax.0456s0030
Kalax.0460s0023 Kalax.0469s0028 Kalax.0469s0029 Kalax.0475s0006 Kalax.0482s0030 Kalax.0483s0017 Kalax.0489s0020 Kalax.0489s0021 Kalax.0491s0028 Kalax.0492s0041 Kalax.0493s0005 Kalax.0493s0017 Kalax.0497s0002 Kalax.0497s0031 Kalax.0497s0032 Kalax.0497s0035 Kalax.0499s0016 Kalax.0500s0020 Kalax.0502s0003 Kalax.0509s0007 Kalax.0510s0020 Kalax.0512s0023 Kalax.0512s0024 Kalax.0515s0026 Kalax.0518s0007
Kalax.0522s0034 Kalax.0525s0019 Kalax.0527s0005 Kalax.0527s0023 Kalax.0529s0012 Kalax.0529s0025 Kalax.0535s0008 Kalax.0542s0012 Kalax.0543s0020 Kalax.0545s0008 Kalax.0545s0021 Kalax.0547s0019 Kalax.0549s0038 Kalax.0553s0006 Kalax.0553s0013 Kalax.0554s0016 Kalax.0554s0027 Kalax.0563s0014 Kalax.0564s0001 Kalax.0564s0013 Kalax.0565s0003 Kalax.0566s0012 Kalax.0569s0014 Kalax.0570s0001 Kalax.0572s0018
Kalax.0574s0016 Kalax.0574s0031 Kalax.0575s0004 Kalax.0577s0007 Kalax.0579s0009 Kalax.0580s0014 Kalax.0582s0007 Kalax.0584s0007 Kalax.0585s0005 Kalax.0585s0006 Kalax.0587s0012 Kalax.0588s0007 Kalax.0589s0001 Kalax.0589s0018 Kalax.0592s0016 Kalax.0596s0029 Kalax.0599s0014 Kalax.0599s0015 Kalax.0600s0001 Kalax.0601s0004 Kalax.0607s0007 Kalax.0607s0011 Kalax.0608s0001 Kalax.0616s0001 Kalax.0616s0026
Kalax.0617s0006 Kalax.0621s0033 Kalax.0632s0025 Kalax.0634s0006 Kalax.0635s0001 Kalax.0635s0023 Kalax.0638s0001 Kalax.0638s0021 Kalax.0640s0011 Kalax.0642s0006 Kalax.0643s0021 Kalax.0646s0025 Kalax.0646s0028 Kalax.0647s0010 Kalax.0647s0011 Kalax.0649s0014 Kalax.0653s0011 Kalax.0658s0021 Kalax.0659s0006 Kalax.0660s0007 Kalax.0665s0006 Kalax.0666s0013 Kalax.0669s0024 Kalax.0669s0029 Kalax.0669s0030
Kalax.0670s0028 Kalax.0672s0009 Kalax.0674s0013 Kalax.0675s0019 Kalax.0677s0011 Kalax.0681s0002 Kalax.0681s0009 Kalax.0681s0010 Kalax.0682s0019 Kalax.0685s0011 Kalax.0686s0003 Kalax.0691s0004 Kalax.0695s0001 Kalax.0697s0013 Kalax.0698s0007 Kalax.0699s0002 Kalax.0706s0002 Kalax.0709s0013 Kalax.0709s0017 Kalax.0710s0016 Kalax.0718s0016 Kalax.0726s0007 Kalax.0732s0004 Kalax.0735s0005 Kalax.0736s0016
Kalax.0757s0017 Kalax.0759s0009 Kalax.0760s0007 Kalax.0770s0010 Kalax.0787s0003 Kalax.0790s0005 Kalax.0814s0002 Kalax.0820s0005 Kalax.0828s0008 Kalax.0828s0010 Kalax.0835s0009 Kalax.0835s0011 Kalax.0839s0010 Kalax.0845s0006 Kalax.0847s0005 Kalax.0864s0001 Kalax.0864s0006 Kalax.0866s0003 Kalax.0866s0004 Kalax.0869s0001 Kalax.0869s0009 Kalax.0872s0002 Kalax.0875s0004 Kalax.0875s0018 Kalax.0881s0001
Kalax.0882s0016 Kalax.0884s0008 Kalax.0886s0007 Kalax.0898s0005 Kalax.0903s0010 Kalax.0911s0010 Kalax.0912s0001 Kalax.0912s0009 Kalax.0915s0001 Kalax.0916s0010 Kalax.0917s0007 Kalax.0920s0009 Kalax.0921s0014 Kalax.0928s0001 Kalax.0932s0006 Kalax.0935s0006 Kalax.0937s0009 Kalax.0943s0017 Kalax.0948s0004 Kalax.0949s0013 Kalax.0949s0014 Kalax.0959s0008 Kalax.0970s0005 Kalax.0971s0001 Kalax.0971s0006
Kalax.0973s0006 Kalax.0983s0002 Kalax.0984s0010 Kalax.0984s0011 Kalax.0996s0010 Kalax.0998s0002 Kalax.0998s0014 Kalax.1005s0003 Kalax.1006s0012 Kalax.1011s0007 Kalax.1016s0002 Kalax.1017s0001 Kalax.1018s0009 Kalax.1020s0007 Kalax.1052s0010 Kalax.1055s0008 Kalax.1063s0009 Kalax.1063s0010 Kalax.1068s0003 Kalax.1071s0008 Kalax.1072s0004 Kalax.1080s0006 Kalax.1086s0004 Kalax.1087s0008 Kalax.1090s0005
Kalax.1098s0006 Kalax.1101s0006 Kalax.1103s0013 Kalax.1107s0007 Kalax.1109s0008 Kalax.1114s0004 Kalax.1131s0001 Kalax.1131s0004 Kalax.1134s0003 Kalax.1134s0005 Kalax.1135s0008 Kalax.1136s0004 Kalax.1138s0003 Kalax.1150s0001 Kalax.1159s0006 Kalax.1166s0003 Kalax.1176s0001 Kalax.1176s0012 Kalax.1182s0001 Kalax.1187s0002 Kalax.1191s0009 Kalax.1193s0009 Kalax.1202s0002 Kalax.1202s0012 Kalax.1220s0003
Kalax.1234s0003 Kalax.1244s0002 Kalax.1254s0001 Kalax.1255s0001 Kalax.1258s0001 Kalax.1269s0009 Kalax.1277s0004 Kalax.1288s0006 Kalax.1341s0003 Kalax.1349s0001 Kalax.1368s0005 Kalax.1394s0003 Kalax.1422s0001 Kalax.1442s0006 Kalax.1465s0005 Kalax.1475s0001 Kalax.1476s0004 Kalax.1493s0003 Kalax.1503s0002 Kalax.1512s0001 Kalax.1520s0001 Kalax.1553s0001 Kalax.1616s0002 Kalax.1632s0002 Kalax.1655s0002
Kalax.1670s0007 Kalax.1684s0001 Kalax.1688s0002 Kalax.1711s0002 Kalax.1716s0001 Kalax.1808s0001 Kalax.1884s0001 Kalax.1884s0002 Kalax.3025s0001
